A KEGG organism pathway
Organism: Termitidicoccus mucosus (Prokaryotes > Bacteria > Verrucomicrobiota > Termitidicoccus)
The steps and any description are KEGG's general ones. This genome's genes are matched to them by orthology.

## Reactions
  UDP-N-acetyl-alpha-D-glucosamine => UDP-N-acetyl-3-(1-carboxyvinyl)-D-glucosamine. Phosphoenolpyruvate + UDP-N-acetyl-alpha-D-glucosamine <=> UDP-N-acetyl-3-(1-carboxyvinyl)-D-glucosamine + Orthophosphate (R00660, EC 2.5.1.7). Catalysed by UDP-N-acetylglucosamine 1-carboxyvinyltransferase: OH491_21475.
  UDP-N-acetylmuramate => UDP-N-acetylmuramoyl-L-alanine. ATP + UDP-N-acetylmuramate + L-Alanine <=> ADP + Orthophosphate + UDP-N-acetylmuramoyl-L-alanine (R03193, EC 6.3.2.8). Catalysed by UDP-N-acetylmuramate--alanine ligase: murB (OH491_23245).
  UDP-N-acetylmuramoyl-L-alanine => UDP-N-acetylmuramoyl-L-alanyl-D-glutamate. ATP + UDP-N-acetylmuramoyl-L-alanine + D-Glutamate <=> ADP + Orthophosphate + UDP-N-acetylmuramoyl-L-alanyl-D-glutamate (R02783, EC 6.3.2.9). Catalysed by UDP-N-acetylmuramoylalanine--D-glutamate ligase: murD (OH491_23220).
  UDP-N-acetylmuramoyl-L-alanyl-gamma-D-glutamyl-L-lysine + D-Alanyl-D-alanine => UDPMurNAc(oyl-L-Ala-D-gamma-Glu-L-Lys-D-Ala-D-Ala). ATP + UDP-N-acetylmuramoyl-L-alanyl-gamma-D-glutamyl-L-lysine + D-Alanyl-D-alanine <=> ADP + Orthophosphate + UDPMurNAc(oyl-L-Ala-D-gamma-Glu-L-Lys-D-Ala-D-Ala) (R04573, EC 6.3.2.10). Catalysed by UDP-N-acetylmuramoyl-tripeptide--D-alanyl-D-alanine ligase: OH491_23200.
  UDPMurNAc(oyl-L-Ala-D-gamma-Glu-L-Lys-D-Ala-D-Ala) + di-trans,poly-cis-Undecaprenyl phosphate => MurAc(oyl-L-Ala-D-gamma-Glu-L-Lys-D-Ala-D-Ala)-diphospho-undecaprenol. UDPMurNAc(oyl-L-Ala-D-gamma-Glu-L-Lys-D-Ala-D-Ala) + di-trans,poly-cis-Undecaprenyl phosphate <=> UMP + MurAc(oyl-L-Ala-D-gamma-Glu-L-Lys-D-Ala-D-Ala)-diphospho-undecaprenol (R05629, EC 2.7.8.13). Catalysed by phospho-N-acetylmuramoyl-pentapeptide-transferase: mraY (OH491_23215).
  MurAc(oyl-L-Ala-D-gamma-Glu-L-Lys-D-Ala-D-Ala)-diphospho-undecaprenol => Undecaprenyl-diphospho-N-acetylmuramoyl-(N-acetylglucosamine)-L-alanyl-gamma-D-glutamyl-L-lysyl-D-alanyl-D-alanine. MurAc(oyl-L-Ala-D-gamma-Glu-L-Lys-D-Ala-D-Ala)-diphospho-undecaprenol + UDP-N-acetyl-alpha-D-glucosamine <=> Undecaprenyl-diphospho-N-acetylmuramoyl-(N-acetylglucosamine)-L-alanyl-gamma-D-glutamyl-L-lysyl-D-alanyl-D-alanine + UDP (R05662, EC 2.4.1.227). Catalysed by UDP-N-acetylglucosamine--N-acetylmuramyl-(pentapeptide) pyrophosphoryl-undecaprenol N-acetylglucosamine transferase: OH491_23240.
  UDP-N-acetylmuramoyl-L-alanyl-D-glutamate => UDP-N-acetylmuramoyl-L-alanyl-gamma-D-glutamyl-meso-2,6-diaminopimelate. ATP + UDP-N-acetylmuramoyl-L-alanyl-D-glutamate + meso-2,6-Diaminoheptanedioate <=> ADP + Orthophosphate + UDP-N-acetylmuramoyl-L-alanyl-gamma-D-glutamyl-meso-2,6-diaminopimelate (R02788, EC 6.3.2.13). Catalysed by UDP-N-acetylmuramoyl-L-alanyl-D-glutamate--2,6-diaminopimelate ligase: OH491_23195.
  UDP-N-acetylmuramoyl-L-alanyl-gamma-D-glutamyl-meso-2,6-diaminopimelate + D-Alanyl-D-alanine => UDP-N-acetylmuramoyl-L-alanyl-D-glutamyl-6-carboxy-L-lysyl-D-alanyl-D-alanine. ATP + UDP-N-acetylmuramoyl-L-alanyl-gamma-D-glutamyl-meso-2,6-diaminopimelate + D-Alanyl-D-alanine <=> ADP + Orthophosphate + UDP-N-acetylmuramoyl-L-alanyl-D-glutamyl-6-carboxy-L-lysyl-D-alanyl-D-alanine (R04617, EC 6.3.2.10). Catalysed by UDP-N-acetylmuramoyl-tripeptide--D-alanyl-D-alanine ligase: OH491_23200.
  UDP-N-acetylmuramoyl-L-alanyl-D-glutamyl-6-carboxy-L-lysyl-D-alanyl-D-alanine + di-trans,poly-cis-Undecaprenyl phosphate => Undecaprenyl-diphospho-N-acetylmuramoyl-L-alanyl-D-glutamyl-meso-2,6-diaminopimeloyl-D-alanyl-D-alanine. UDP-N-acetylmuramoyl-L-alanyl-D-glutamyl-6-carboxy-L-lysyl-D-alanyl-D-alanine + di-trans,poly-cis-Undecaprenyl phosphate <=> UMP + Undecaprenyl-diphospho-N-acetylmuramoyl-L-alanyl-D-glutamyl-meso-2,6-diaminopimeloyl-D-alanyl-D-alanine (R05630, EC 2.7.8.13). Catalysed by phospho-N-acetylmuramoyl-pentapeptide-transferase: mraY.
  Undecaprenyl-diphospho-N-acetylmuramoyl-L-alanyl-D-glutamyl-meso-2,6-diaminopimeloyl-D-alanyl-D-alanine => Undecaprenyl-diphospho-N-acetylmuramoyl-(N-acetylglucosamine)-L-alanyl-D-glutamyl-meso-2,6-diaminopimeloyl-D-alanyl-D-alanine. Undecaprenyl-diphospho-N-acetylmuramoyl-L-alanyl-D-glutamyl-meso-2,6-diaminopimeloyl-D-alanyl-D-alanine + UDP-N-acetyl-alpha-D-glucosamine <=> Undecaprenyl-diphospho-N-acetylmuramoyl-(N-acetylglucosamine)-L-alanyl-D-glutamyl-meso-2,6-diaminopimeloyl-D-alanyl-D-alanine + UDP (R05032, EC 2.4.1.227). Catalysed by UDP-N-acetylglucosamine--N-acetylmuramyl-(pentapeptide) pyrophosphoryl-undecaprenol N-acetylglucosamine transferase: OH491_23240.
  D-Alanine <=> D-Alanyl-D-alanine. ATP + 2 D-Alanine <=> ADP + Orthophosphate + D-Alanyl-D-alanine (R01150, EC 6.3.2.4). Catalysed by D-alanine-D-alanine ligase: OH491_23250.
  trans,trans-Farnesyl diphosphate => di-trans,poly-cis-Undecaprenyl diphosphate. trans,trans-Farnesyl diphosphate + 8 Isopentenyl diphosphate <=> di-trans,poly-cis-Undecaprenyl diphosphate + 8 Diphosphate (R06447, EC 2.5.1.31). Catalysed by undecaprenyl diphosphate synthase: OH491_21665.
  di-trans,poly-cis-Undecaprenyl diphosphate => di-trans,poly-cis-Undecaprenyl phosphate. di-trans,poly-cis-Undecaprenyl diphosphate + H2O <=> di-trans,poly-cis-Undecaprenyl phosphate + Orthophosphate (R05627, EC 3.6.1.27). Catalysed by undecaprenyl-diphosphatase: OH491_08080.

## Other genes on the map
  OH491_23230: putative lipid II flippase FtsW [K03588; EC 2.4.99.28]
  OH491_03125: rod shape-determining protein RodA [K05837; EC 2.4.99.28]
  OH491_01110: penicillin-binding transpeptidase domain-containing protein [K05515; EC 3.4.16.4]
  OH491_01115: penicillin-binding transpeptidase domain-containing protein [K05515; EC 3.4.16.4]
  OH491_23190: penicillin-binding protein 2 [K03587; EC 3.4.16.4]
  OH491_07090: D-alanyl-D-alanine carboxypeptidase [K07258; EC 3.4.16.4]

Name of this pathway: Peptidoglycan biosynthesis - Termitidicoccus mucosus
KEGG pathway tmv00550
Class: Metabolism > Glycan biosynthesis and metabolism

Peptidoglycan is a macromolecule made of long aminosugar strands cross-linked by short peptides. It forms the cell wall in bacteria surrounding the cytoplasmic membrane. The glycan strands are typically comprised of repeating N-acetylglucosamine (GlcNAc) and N-acetylmuramic acid (MurNAc) disaccharides. Each MurNAc is linked to a peptide of three to five amino acid residues. Disaccharide subunits are first assembled on the cytoplasmic side of the bacterial membrane on a polyisoprenoid anchor (lipid I and II). Polymerization of disaccharide subunits by transglycosylases and cross-linking of glycan strands by transpeptidases occur on the other side of the membrane. Bacterial cell wall biosynthesis inhibitors form a major class of antibiotics.
